Gfus
Organism: Mus musculus (translated from human by orthology)
Identifier: P23591
Protein name: GDP-L-fucose synthase

Regulation collected from pathway and interaction resources:
Binding partners, no direction known: Gfus [HINT, HuRI, IntAct; PMID 23774504, 32296183]